MapMan bin: Cell wall organisation > hemicellulose > arabinogalactan > biosynthesis > beta-1,3-arabinofuranosyltransferase (RAY)
Species: Brachypodium distachyon
Database: MapMan bin assignment (PLAZA 5.0)
Identifier: 21.2.5.1.4
Parent bin: Cell wall organisation > hemicellulose > arabinogalactan > biosynthesis

Genes assigned to this bin (1):
- LOC100833479 (beta-arabinofuranosyltransferase RAY1)
